A KEGG organism pathway
Organism: Candidatus Sumerlaea chitinivorans (Prokaryotes > Bacteria > Bacteria incertae sedis > Sumerlaea)
Derived from the reference map by orthology, which does not show that the pathway is active here.

Reaction sequence 1 (genes listed for only part of it):
Step 1: Sulfur-carrier protein => Adenylyl-[sulfur-carrier protein]. Reaction R07459. No gene is listed for this step.
Step 2: Adenylyl-[sulfur-carrier protein] => Thiocarboxy-[sulfur-carrier protein]. Reaction R07461. No gene is listed for this step.
Step 3: New starting compound: L-Tyrosine => Iminoglycine. Reaction R10246. No gene is listed for this step.
Step 4: 1-Deoxy-D-xylulose 5-phosphate + Iminoglycine + Thiocarboxy-[sulfur-carrier protein] => 2-[(2R,5Z)-2-Carboxy-4-methylthiazol-5(2H)-ylidene]ethyl phosphate. 1-Deoxy-D-xylulose 5-phosphate + Iminoglycine + Thiocarboxy-[sulfur-carrier protein] <=> 2-[(2R,5Z)-2-Carboxy-4-methylthiazol-5(2H)-ylidene]ethyl phosphate + Sulfur-carrier protein + 2 H2O (R10247, EC 2.8.1.10). Catalysed by thiazole synthase: BRCON_1465.
Step 5: 2-[(2R,5Z)-2-Carboxy-4-methylthiazol-5(2H)-ylidene]ethyl phosphate => 2-(2-Carboxy-4-methylthiazol-5-yl)ethyl phosphate. Reaction R09977. No gene is listed for this step.
Step 6: New starting compound: Aminoimidazole ribotide => 4-Amino-2-methyl-5-(phosphooxymethyl)pyrimidine. Aminoimidazole ribotide + S-Adenosyl-L-methionine <=> 4-Amino-2-methyl-5-(phosphooxymethyl)pyrimidine + 5'-Deoxyadenosine + L-Methionine + Formate + CO (R03472, EC 4.1.99.17). Catalysed by phosphomethylpyrimidine synthase: BRCON_1268.
Step 7: 4-Amino-2-methyl-5-(phosphooxymethyl)pyrimidine => 4-Amino-5-hydroxymethyl-2-methylpyrimidine diphosphate. ATP + 4-Amino-2-methyl-5-(phosphooxymethyl)pyrimidine <=> ADP + 4-Amino-5-hydroxymethyl-2-methylpyrimidine diphosphate (R04509, EC 2.7.4.7). Catalysed by hydroxymethylpyrimidine/phosphomethylpyrimidine kinase: BRCON_0758.
Step 8: 4-Amino-5-hydroxymethyl-2-methylpyrimidine diphosphate + 2-(2-Carboxy-4-methylthiazol-5-yl)ethyl phosphate => Thiamin monophosphate. 4-Amino-5-hydroxymethyl-2-methylpyrimidine diphosphate + 2-(2-Carboxy-4-methylthiazol-5-yl)ethyl phosphate <=> Thiamin monophosphate + Diphosphate + CO2 (R10712, EC 2.5.1.3). Catalysed by thiamine-phosphate pyrophosphorylase: BRCON_1058, BRCON_1690.
Step 9: Thiamin monophosphate => Thiamin diphosphate. ATP + Thiamin monophosphate <=> ADP + Thiamin diphosphate (R00617, EC 2.7.4.16). Catalysed by thiamine-monophosphate kinase: BRCON_1057.

Reaction sequence 2 (genes listed for only part of it):
Step 1: 5-(2-Hydroxyethyl)-4-methylthiazole => 4-Methyl-5-(2-phosphooxyethyl)thiazole. Reaction R04448. No gene is listed for this step.
Step 2: New starting compound: 4-Amino-5-hydroxymethyl-2-methylpyrimidine => 4-Amino-2-methyl-5-(phosphooxymethyl)pyrimidine. ATP + 4-Amino-5-hydroxymethyl-2-methylpyrimidine <=> ADP + 4-Amino-2-methyl-5-(phosphooxymethyl)pyrimidine (R03471, EC 2.7.1.49). Catalysed by hydroxymethylpyrimidine/phosphomethylpyrimidine kinase: BRCON_0758.
Step 3: 4-Amino-2-methyl-5-(phosphooxymethyl)pyrimidine => 4-Amino-5-hydroxymethyl-2-methylpyrimidine diphosphate. Reaction R04509 (BRCON_0758), as in step 7 of reaction sequence 1.
Step 4: 4-Amino-5-hydroxymethyl-2-methylpyrimidine diphosphate + 4-Methyl-5-(2-phosphooxyethyl)thiazole => Thiamin monophosphate. 4-Amino-5-hydroxymethyl-2-methylpyrimidine diphosphate + 4-Methyl-5-(2-phosphooxyethyl)thiazole <=> Diphosphate + Thiamin monophosphate (R03223, EC 2.5.1.3). Catalysed by thiamine-phosphate pyrophosphorylase: BRCON_1058, BRCON_1690.

Further reactions:
* Thiamin diphosphate => Thiamin triphosphate. Thiamin diphosphate + ADP <=> Thiamin triphosphate + AMP (R11319, EC 2.7.4.3). Catalysed by adenylate kinase: BRCON_1458.
* D-Glyceraldehyde 3-phosphate + Pyruvate => 1-Deoxy-D-xylulose 5-phosphate. Pyruvate + D-Glyceraldehyde 3-phosphate <=> 1-Deoxy-D-xylulose 5-phosphate + CO2 (R05636, EC 2.2.1.7). Catalysed by 1-deoxy-D-xylulose-5-phosphate synthase: BRCON_0656.
* [Enzyme]-cysteine + L-Cysteine => [Enzyme]-S-sulfanylcysteine. [Enzyme]-cysteine + L-Cysteine <=> [Enzyme]-S-sulfanylcysteine + L-Alanine (R07460, EC 2.8.1.7). Catalysed by cysteine desulfurase: BRCON_0326, BRCON_2494.

Name of this pathway: Thiamine metabolism - Candidatus Sumerlaea chitinivorans
KEGG pathway schv00730
Class: Metabolism > Metabolism of cofactors and vitamins
